Cellular respiration > tricarboxylic acid cycle > 2-oxoglutarate dehydrogenase complex > dihydrolipoamide dehydrogenase component E3
Anthoceros agrestis, MapMan bin assignment (PLAZA 5.0)

Identifier: 2.3.4.3
Parent bin: Cellular respiration > tricarboxylic acid cycle > 2-oxoglutarate dehydrogenase complex

Genes assigned to this bin (1):
- AagrBONN_evm.TU.Sc2ySwM_117.3096
